A KEGG organism pathway
Organism: Propioniciclava coleopterorum (Prokaryotes > Bacteria > Actinomycetota > Propioniciclava)
Projected from a reference pathway through KEGG orthologs, so not all of it need apply to this organism.
Only part of this genome's gene assignments is listed here.

[Genes]
* G7070_05735: beta-galactosidase [K01190; EC 3.2.1.23]
* G7070_03805: beta-N-acetylhexosaminidase [K12373; EC 3.2.1.52]

The pathway described above: Other glycan degradation - Propioniciclava coleopterorum
KEGG pathway prv00511
Class: Metabolism > Glycan biosynthesis and metabolism
